Clusters of the STRING functional association network
Organism: Oryza nivara

Ribonuclease III, and PPR repeat: A0A0E0G088, A0A0E0G9D9, A0A0E0GEW9, A0A0E0H076, A0A0E0HCR1, A0A0E0J6C0
Mixed, incl. Chloroplast mRNA modification, and E+ motif: A0A0E0GQR0, A0A0E0GU95, A0A0E0GVB0, A0A0E0H277, A0A0E0H770, A0A0E0HB31, A0A0E0IBT5, A0A0E0IW49, A0A0E0IWE3, A0A0E0J572, A0A0E0J8Z8
Mixed, incl. Chloroplast mRNA modification, and Cytidine to uridine editing: A0A0E0GU95, A0A0E0H277, A0A0E0IW49, A0A0E0IWE3, A0A0E0J8Z8
Mostly uncharacterized, incl. Integument development, and Oxygen oxidoreductase covalent FAD-binding site: A0A0E0FPK7, A0A0E0FU48, A0A0E0FU69, A0A0E0G4Z4, A0A0E0G5J4, A0A0E0G6G2, A0A0E0GU89, A0A0E0H9R8, A0A0E0HYP7, A0A0E0IMT6, A0A0E0J5B9
Mixed, incl. Oxygen oxidoreductase covalent FAD-binding site, and Protein of unknown function, DUF573: A0A0E0FPK7, A0A0E0G4Z4, A0A0E0G5J4, A0A0E0G6G2, A0A0E0H9R8, A0A0E0HYP7
Mixed, incl. Transcription factor BIM1/2/3, and E+ motif: A0A0E0FY01, A0A0E0GJC4, A0A0E0I2T7, A0A0E0IB36, A0A0E0IBW2, A0A0E0IL72
Mixed, incl. WH2 domain, and ABI family: A0A0E0FN30, A0A0E0GVK4, A0A0E0HMW6, A0A0E0IH48, A0A0E0IZD8
Mixed, incl. Pentatricopeptide repeat-containing protein PPR5-like, and SRC2/BAP, C2 domain: A0A0E0GC21, A0A0E0GH27, A0A0E0GSE2, A0A0E0H392, A0A0E0HBS4, A0A0E0HPY6, A0A0E0IDG2, A0A0E0IFW1, A0A0E0IK56, A0A0E0J418
Pentatricopeptide repeat-containing protein PPR5-like, and Pentatricopeptide repeat: A0A0E0GC21, A0A0E0GH27, A0A0E0GSE2, A0A0E0HPY6, A0A0E0IK56
GPCR-chaperone, and Response to cold: A0A0E0G002, A0A0E0G8R3, A0A0E0H1S9, A0A0E0HRE0, A0A0E0I062
Mixed, incl. Cytidine to uridine editing, and ADP binding: A0A0E0G834, A0A0E0GKB8, A0A0E0H081, A0A0E0I5A5, A0A0E0IE61, A0A0E0ITB9
Triacylglycerol lipase OBL1-like, and Pentatricopeptide repeat-containing protein At4g14850-like, plant: A0A0E0G8B3, A0A0E0GJ11, A0A0E0GPZ5, A0A0E0IXA5, A0A0E0J1E5
Mixed, incl. DNA methylase, C-5 cytosine-specific, active site, and UHRF1/2-like: A0A0E0G2Q1, A0A0E0GAL7, A0A0E0GJA1, A0A0E0GUZ4, A0A0E0H898, A0A0E0H9F1, A0A0E0HPJ0, A0A0E0HXG6, A0A0E0INW7, A0A0E0INX5, A0A0E0J180
DNA methylase, C-5 cytosine-specific, active site: A0A0E0GUZ4, A0A0E0H9F1, A0A0E0HXG6, A0A0E0INW7, A0A0E0INX5
Mixed, incl. E+ motif, and Transferase family: A0A0E0FIA5, A0A0E0FUZ2, A0A0E0FXI4, A0A0E0FZ40, A0A0E0G9X6, A0A0E0GXQ7, A0A0E0GXT6, A0A0E0GXY0, A0A0E0HT48, A0A0E0HUW1, A0A0E0INP7, A0A0E0IU99, A0A0E0J888
Mixed, incl. E+ motif, and Transferase family: A0A0E0FIA5, A0A0E0FXI4, A0A0E0FZ40, A0A0E0GXT6, A0A0E0HUW1, A0A0E0IU99, A0A0E0J888
Transferase family, and E motif: A0A0E0FUZ2, A0A0E0G9X6, A0A0E0GXQ7, A0A0E0GXY0, A0A0E0HT48
Mixed, incl. Cytidine to uridine editing, and Pentacotripeptide-repeat region of PRORP: A0A0E0FQ65, A0A0E0FQB3, A0A0E0G8G6, A0A0E0HQ02, A0A0E0IHY5, A0A0E0IPN1
Mixed, incl. Plastid-encoded plastid RNA polymerase complex, and Smr domain: A0A0E0FRV5, A0A0E0FTP8, A0A0E0FV92, A0A0E0FX63, A0A0E0G093, A0A0E0G5T1, A0A0E0GJ07, A0A0E0GPR1, A0A0E0GQC0, A0A0E0GVT3, A0A0E0GVU6, A0A0E0GWN4, A0A0E0GWX5, A0A0E0H1F6, A0A0E0I6N2, A0A0E0IB58, A0A0E0IMY8, A0A0E0ISY9, A0A0E0IVL3, A0A0E0IVW0, A0A0E0IX45, A0A0E0IXT3, A0A0E0IXT4, A0A0E0J1C1, A0A0E0JA28
Plastid-encoded plastid RNA polymerase complex, and Chloroplast nucleoid: A0A0E0FRV5, A0A0E0FTP8, A0A0E0FV92, A0A0E0FX63, A0A0E0GQC0, A0A0E0GVT3, A0A0E0GWN4, A0A0E0IB58, A0A0E0IMY8, A0A0E0ISY9, A0A0E0IVW0, A0A0E0IX45, A0A0E0J1C1
Plastid-encoded plastid RNA polymerase complex, and Chaperonin Cpn60, conserved site: A0A0E0FTP8, A0A0E0FX63, A0A0E0GQC0, A0A0E0GVT3, A0A0E0IB58, A0A0E0ISY9, A0A0E0IVW0
Mixed, incl. Kinase associated protein phosphatase, and Phloem development: A0A0E0FY93, A0A0E0G605, A0A0E0G911, A0A0E0G9K2, A0A0E0GVE6, A0A0E0HVF6, A0A0E0HXY4
Mixed, incl. Smr domain, and In Spt5p, this domain may confer affinity for Spt4p. It possesses a RNP-like fold.: A0A0E0G093, A0A0E0G5T1, A0A0E0GJ07, A0A0E0GPR1, A0A0E0GVU6, A0A0E0GWX5, A0A0E0H1F6, A0A0E0I6N2, A0A0E0IVL3, A0A0E0IXT3, A0A0E0IXT4, A0A0E0JA28
Mixed, incl. In Spt5p, this domain may confer affinity for Spt4p. It possesses a RNP-like fold., and rRNA primary transcript binding: A0A0E0G093, A0A0E0G5T1, A0A0E0GVU6, A0A0E0GWX5, A0A0E0I6N2, A0A0E0JA28
Mixed, incl. Enzyme activator complex, and Mitochondrial glycoprotein: A0A0E0FEZ1, A0A0E0G1W1, A0A0E0GBF8, A0A0E0GGL0, A0A0E0H6E4, A0A0E0HIH8, A0A0E0HLS8, A0A0E0HWZ6, A0A0E0ICH4, A0A0E0INI4
Mixed, incl. Mitochondrial glycoprotein, and PPPDE putative peptidase domain: A0A0E0FEZ1, A0A0E0GGL0, A0A0E0HLS8, A0A0E0HWZ6, A0A0E0INI4
Mixed, incl. PTR2 family proton/oligopeptide symporter, conserved site, and Dipeptide transport: A0A0E0FRQ0, A0A0E0GBP2, A0A0E0GJC5, A0A0E0H5F0, A0A0E0HEX1, A0A0E0HEX8, A0A0E0HHR4, A0A0E0I5G7, A0A0E0IEW7, A0A0E0IFX7
PTR2 family proton/oligopeptide symporter, conserved site, and Type 1 protein exporter: A0A0E0FRQ0, A0A0E0GJC5, A0A0E0HHR4, A0A0E0I5G7, A0A0E0IFX7
CAF1 family ribonuclease, and Lateral root morphogenesis: A0A0E0G934, A0A0E0GPE5, A0A0E0H1W9, A0A0E0I8K2, A0A0E0ICH8
Mixed, incl. Mono-/di-acylglycerol lipase, N-terminal, and Storage protein: A0A0E0FKT6, A0A0E0GPH9, A0A0E0HWU9, A0A0E0IFB6, A0A0E0IRV2, A0A0E0IX34
Mixed, incl. mRNA base-pairing post-transcriptional repressor activity, and Phloem development: A0A0E0GUE2, A0A0E0H0U3, A0A0E0HXZ8, A0A0E0I8N9, A0A0E0J2Q8
Mixed, incl. Regulation of defense response to virus, and Proline-rich receptor-like protein kinase PERK1-13-like: A0A0E0FYB8, A0A0E0G387, A0A0E0GG69, A0A0E0HSY4, A0A0E0HT42
Complex I biogenesis, and Acyl carrier protein (ACP): A0A0E0FPP9, A0A0E0FS07, A0A0E0FSD9, A0A0E0FTV1, A0A0E0FUP9, A0A0E0FWE5, A0A0E0FZB9, A0A0E0G134, A0A0E0G4N1, A0A0E0GER8, A0A0E0GEU7, A0A0E0GG95, A0A0E0GHM6, A0A0E0GHW6, A0A0E0GL65, A0A0E0GLI6, A0A0E0GMF9, A0A0E0GP49, A0A0E0GPN8, A0A0E0GQ11, A0A0E0GR38, A0A0E0GSQ9, A0A0E0GTE6, A0A0E0GUE8, A0A0E0GWQ6, A0A0E0GZ06, A0A0E0GZU9, A0A0E0GZX1, A0A0E0H916, A0A0E0HC00, A0A0E0HDP4, A0A0E0HEW3, A0A0E0HGR3, A0A0E0HH87, A0A0E0HNW2, A0A0E0HNW3, A0A0E0HRG2, A0A0E0HVC7, A0A0E0HY73, A0A0E0I2Y4, A0A0E0I4P2, A0A0E0I4W1, A0A0E0IEG0, A0A0E0IHG6, A0A0E0IJ75, A0A0E0IVK7, A0A0E0IWX4, A0A0E0JB31, ndhB1, ndhH, ndhA, ndhI, ndhG-2, ndhE, psaC, ndhD, ndhF, ndhC, ndhK, ndhJ-2
Complex I biogenesis, and Acyl binding: A0A0E0FPP9, A0A0E0FS07, A0A0E0FSD9, A0A0E0FTV1, A0A0E0FUP9, A0A0E0FWE5, A0A0E0FZB9, A0A0E0G134, A0A0E0G4N1, A0A0E0GER8, A0A0E0GEU7, A0A0E0GG95, A0A0E0GHM6, A0A0E0GHW6, A0A0E0GL65, A0A0E0GLI6, A0A0E0GMF9, A0A0E0GP49, A0A0E0GPN8, A0A0E0GQ11, A0A0E0GR38, A0A0E0GSQ9, A0A0E0GTE6, A0A0E0GUE8, A0A0E0GWQ6, A0A0E0GZ06, A0A0E0GZU9, A0A0E0GZX1, A0A0E0H916, A0A0E0HDP4, A0A0E0HGR3, A0A0E0HH87, A0A0E0HNW3, A0A0E0HRG2, A0A0E0HVC7, A0A0E0HY73, A0A0E0I2Y4, A0A0E0I4P2, A0A0E0I4W1, A0A0E0IJ75, A0A0E0IVK7, A0A0E0IWX4, A0A0E0JB31, ndhH, ndhI, psaC, ndhC, ndhK, ndhJ-2
Complex I biogenesis: A0A0E0FPP9, A0A0E0FS07, A0A0E0FSD9, A0A0E0FTV1, A0A0E0FUP9, A0A0E0FWE5, A0A0E0G134, A0A0E0GER8, A0A0E0GEU7, A0A0E0GG95, A0A0E0GHW6, A0A0E0GL65, A0A0E0GLI6, A0A0E0GMF9, A0A0E0GP49, A0A0E0GPN8, A0A0E0GQ11, A0A0E0GR38, A0A0E0GSQ9, A0A0E0GUE8, A0A0E0GZ06, A0A0E0GZX1, A0A0E0H916, A0A0E0HDP4, A0A0E0HGR3, A0A0E0HH87, A0A0E0HNW3, A0A0E0HRG2, A0A0E0HVC7, A0A0E0HY73, A0A0E0I2Y4, A0A0E0I4P2, A0A0E0I4W1, A0A0E0IJ75, A0A0E0IWX4, A0A0E0JB31, ndhH, ndhI, psaC, ndhC, ndhK, ndhJ-2
Complex I biogenesis: A0A0E0FPP9, A0A0E0FS07, A0A0E0FSD9, A0A0E0FTV1, A0A0E0FUP9, A0A0E0G134, A0A0E0GER8, A0A0E0GEU7, A0A0E0GG95, A0A0E0GHW6, A0A0E0GL65, A0A0E0GLI6, A0A0E0GP49, A0A0E0GPN8, A0A0E0GQ11, A0A0E0GR38, A0A0E0GSQ9, A0A0E0GUE8, A0A0E0GZ06, A0A0E0GZX1, A0A0E0H916, A0A0E0HGR3, A0A0E0HH87, A0A0E0HNW3, A0A0E0HVC7, A0A0E0I2Y4, A0A0E0I4P2, A0A0E0I4W1, A0A0E0IJ75, A0A0E0IWX4, A0A0E0JB31, ndhH, ndhI, psaC, ndhC, ndhK, ndhJ-2
Complex I biogenesis: A0A0E0FPP9, A0A0E0FS07, A0A0E0FSD9, A0A0E0FTV1, A0A0E0G134, A0A0E0GER8, A0A0E0GEU7, A0A0E0GG95, A0A0E0GHW6, A0A0E0GL65, A0A0E0GLI6, A0A0E0GP49, A0A0E0GPN8, A0A0E0GQ11, A0A0E0GSQ9, A0A0E0GUE8, A0A0E0GZ06, A0A0E0HGR3, A0A0E0HH87, A0A0E0HVC7, A0A0E0I2Y4, A0A0E0I4P2, A0A0E0I4W1, A0A0E0IJ75, A0A0E0IWX4, A0A0E0JB31, ndhH, ndhI, ndhC
NADH dehydrogenase (ubiquinone) activity, and NADH dehydrogenase: A0A0E0FTV1, A0A0E0GG95, A0A0E0GHW6, A0A0E0GL65, A0A0E0GLI6, A0A0E0GPN8, A0A0E0GQ11, A0A0E0GZ06, A0A0E0HH87, A0A0E0HVC7, A0A0E0I4P2, A0A0E0I4W1, A0A0E0IWX4, A0A0E0JB31, ndhH, ndhI, ndhC
NADH dehydrogenase (ubiquinone) activity, and CHCH: A0A0E0GG95, A0A0E0GHW6, A0A0E0GL65, A0A0E0GZ06, A0A0E0HVC7, A0A0E0I4P2, A0A0E0IWX4
Mixed, incl. Ubiquinone binding, and NADH dehydrogenase: A0A0E0FTV1, A0A0E0GPN8, A0A0E0I4W1, A0A0E0JB31, ndhC
